Organism: Phyllostachys edulis
Source: MapMan bin assignment (PLAZA 5.0)

Genes assigned to this bin (7):
PH02Gene04650 PH02Gene14207 PH02Gene21844 PH02Gene27222 PH02Gene33267 PH02Gene44406 PH02Gene45717

MapMan bin: Amino acid metabolism > degradation > lysine > D-2-hydroxyglutarate synthase
Identifier: 4.2.4.3
Parent bin: Amino acid metabolism > degradation > lysine
